Pathway: p53 signaling pathway - Hipposideros armiger (great roundleaf bat)
KEGG pathway hai04115
Organism: Hipposideros armiger (great roundleaf bat) (Eukaryotes > Animals > Mammals > Chiroptera)
Genes are placed on KEGG's reference pathway by orthology. The organism may not use every step.
Class: Cellular Processes > Cell growth and death

p53 activation is induced by a number of stress signals, including DNA damage, oxidative stress and activated oncogenes. The p53 protein is employed as a transcriptional activator of p53-regulated genes. This results in three major outputs; cell cycle arrest, cellular senescence or apoptosis. Other p53-regulated gene functions communicate with adjacent cells, repair the damaged DNA or set up positive and negative feedback loops that enhance or attenuate the functions of the p53 protein and integrate these stress responses with other signal transduction pathways.

## Interactions and regulation (reference wiring, genes placed by orthology)
ATM activates CHEK2 and TP53 by phosphorylation.
CHEK2 activates TP53 by phosphorylation.
TP53 activates MDM2.
TP53 induces expression of CDKN1A, SFN, RPRM, GADD45G/GADD45A/GADD45B, GTSE1, FAS, PIDD1, TNFRSF10A/109389286 [TNFRSF10A_B], BAX, PMAIP1, TP53I3/EI24, SHISA5, PERP, ZMAT3, SIAH1 group (SIAH1, 109372865 [SIAH1], 109374876 [SIAH1], 109389585 [SIAH1]), IGFBP3, SERPINE1, ADGRB1, CD82, THBS1, SERPINB5, DDB2, RRM2B/RRM2, SESN3/SESN1/SESN2, PTEN, TSC2, STEAP3, MDM2, COP1, CCNG1/CCNG2, PPM1D, TP73, SIVA1, AIFM2 and ZNF385A.
SFN inhibits the complex of CDK1 + CCNB1/CCNB2.
CDKN1A inhibits the complex of CDK4/CDK6 + CCND1/CCND2/CCND3 and the complex of CDK2 + CCNE2/CCNE1.
GADD45G/GADD45A/GADD45B inhibits the complex of CDK1 + CCNB1/CCNB2.
TNFRSF10A/109389286 [TNFRSF10A_B] acts indirectly on CASP8.
CASP8 activates CASP3.
SIVA1 inhibits BCL2L1/109373362 [BCL2L1] and BCL2.
BCL2 inhibits BAX.
BCL2L1/109373362 [BCL2L1] inhibits BAX.
SIAH1 group acts indirectly on CYCS/109393551 [CYC].
CYCS/109393551 [CYC] activates CASP9.
CASP9 activates CASP3.
IGFBP3 inhibits IGF1.
ATR activates CHEK1 and TP53 by phosphorylation.
CHEK1 activates TP53 by phosphorylation.
109374675 [CDKN2A] inhibits MDM2.
BBC3 induces expression of TP53.
BID acts indirectly on CYCS/109393551 [CYC].
APAF1 activates CASP9.
MDM4 activates MDM2.
MDM4 inhibits TP53.
PPP1R13L inhibits TP53.

## Genes
ATM (109371552): serine-protein kinase ATM isoform X1 [K04728; EC 2.7.11.1]
BBC3 (109372194): bcl-2-binding component 3 [K10132]
AIFM2 (109372204): apoptosis-inducing factor 2 isoform X1 [K22745]
TNFRSF10A (109372325): tumor necrosis factor receptor superfamily member 10A [K04722]
ZMAT3 (109372689): zinc finger matrin-type protein 3 isoform X1 [K10137]
109372865: E3 ubiquitin-protein ligase SIAH1-like [K04506; EC 2.3.2.27]
IGFBP3 (109373013): insulin-like growth factor-binding protein 3 [K10138]
BID (109373303): BH3-interacting domain death agonist [K04726]
109373362: bcl-2-like protein 1 isoform X1 [K04570]
CDK6 (109373596): cyclin-dependent kinase 6 isoform X1 [K02091; EC 2.7.11.22]
GADD45G (109374090): growth arrest and DNA damage-inducible protein GADD45 gamma [K04402]
STEAP3 (109374560): LOW QUALITY PROTEIN: metalloreductase STEAP3 [K10142; EC 1.16.1.-]
109374675: cyclin-dependent kinase inhibitor 2A [K06621]
PPP1R13L (109374732): relA-associated inhibitor isoform X1 [K27356]
RRM2B (109374753): ribonucleoside-diphosphate reductase subunit M2 B [K10808; EC 1.17.4.1]
109374876: E3 ubiquitin-protein ligase SIAH1-like [K04506; EC 2.3.2.27]
CCNG1 (109375541): cyclin-G1 [K10145]
PIDD1 (109375647): p53-induced death domain-containing protein 1 [K10130]
CCNB1 (109375671): G2/mitotic-specific cyclin-B1 [K05868]
RPRM (109376197): protein reprimo [K10128]
CCNE2 (109376215): G1/S-specific cyclin-E2 [K06626]
CCNG2 (109377099): cyclin-G2 [K10146]
FAS (109377126): tumor necrosis factor receptor superfamily member 6 [K04390]
SHISA5 (109377968): protein shisa-5 isoform X1 [K10135]
CASP8 (109379228): caspase-8 [K04398; EC 3.4.22.61]
PPM1D (109379811): protein phosphatase 1D isoform X1 [K10147; EC 3.1.3.16]
CDK1 (109380620): cyclin-dependent kinase 1 [K02087; EC 2.7.11.22, 2.7.11.23]
SIVA1 (109381090): apoptosis regulatory protein Siva [K22744]
CASP9 (109381302): caspase-9 isoform X1 [K04399; EC 3.4.22.62]
CYCS (109381354): cytochrome c [K08738]
MDM2 (109381699): E3 ubiquitin-protein ligase Mdm2 [K06643; EC 2.3.2.27]
PMAIP1 (109381726): phorbol-12-myristate-13-acetate-induced protein 1 [K10131]
APAF1 (109382336): apoptotic protease-activating factor 1 isoform X1 [K02084]
CCND3 (109382891): G1/S-specific cyclin-D3 isoform X1 [K10152]
CHEK2 (109383036): serine/threonine-protein kinase Chk2 [K06641; EC 2.7.11.1]
CCNE1 (109383495): G1/S-specific cyclin-E1 isoform X1 [K06626]
SIAH1 (109383642): E3 ubiquitin-protein ligase SIAH1 [K04506; EC 2.3.2.27]
THBS1 (109384080): thrombospondin-1 [K16857]
BCL2L1 (109384429): bcl-2-like protein 1 isoform X1 [K04570]
GADD45A (109384926): growth arrest and DNA damage-inducible protein GADD45 alpha [K04402]
SERPINE1 (109385046): plasminogen activator inhibitor 1 [K03982]
GORAB (109385429): RAB6-interacting golgin isoform X1 [K19748]
PERP (109385616): p53 apoptosis effector related to PMP-22 [K10136]
COP1 (109385829): E3 ubiquitin-protein ligase RFWD2 isoform X1 [K10143; EC 2.3.2.27]
TSC2 (109385868): tuberin isoform X1 [K07207]
TP53I3 (109386003): quinone oxidoreductase PIG3 [K10133; EC 1.6.5.5]
MDM4 (109386503): protein Mdm4 isoform X1 [K10127]
RRM2 (109386651): ribonucleoside-diphosphate reductase subunit M2 [K10808; EC 1.17.4.1]
SESN2 (109386676): sestrin-2 [K20394]
SFN (109386721): 14-3-3 protein sigma [K06644]
PTEN (109387530): phosphatidylinositol 3,4,5-trisphosphate 3-phosphatase and dual-specificity protein phosphatase PTEN isoform X1 [K01110; EC 3.1.3.16, 3.1.3.48, 3.1.3.67]
GTSE1 (109387624): G2 and S phase-expressed protein 1 [K10129]
IGF1 (109387785): insulin-like growth factor I isoform X1 [K05459]
109389286: tumor necrosis factor receptor superfamily member 10A/B [K04722]
CCND1 (109389297): G1/S-specific cyclin-D1 isoform X1 [K04503]
109389585: LOW QUALITY PROTEIN: E3 ubiquitin-protein ligase SIAH1-like [K04506; EC 2.3.2.27]
DDB2 (109390202): DNA damage-binding protein 2 [K10140]
ATR (109390465): serine/threonine-protein kinase ATR isoform X1 [K06640; EC 2.7.11.1]
SESN3 (109390541): sestrin-3 isoform X1 [K10141]
GADD45B (109390584): growth arrest and DNA damage-inducible protein GADD45 beta [K04402]
CCNB2 (109390689): G2/mitotic-specific cyclin-B2 [K21770]
CDK4 (109390747): cyclin-dependent kinase 4 isoform X1 [K02089; EC 2.7.11.22]
SERPINB5 (109390771): serpin B5 [K10139]
BCL2 (109390784): apoptosis regulator Bcl-2 isoform X1 [K02161]
ADGRB1 (109390823): brain-specific angiogenesis inhibitor 1 [K04596]
BAX (109391068): apoptosis regulator BAX [K02159]
TP73 (109391198): tumor protein p73 isoform X1 [K10148]
CHEK1 (109391372): serine/threonine-protein kinase Chk1 [K02216; EC 2.7.11.1]
EI24 (109391407): etoposide-induced protein 2.4 homolog isoform X1 [K10134]
SESN1 (109391428): sestrin-1 isoform X1 [K10141]
ZNF385A (109391863): zinc finger protein 385A isoform X1 [K26543]
CD82 (109391973): CD82 antigen isoform X1 [K06509]
CCND2 (109392488): G1/S-specific cyclin-D2 [K10151]
109393551: cytochrome c [K08738]
TP53 (109394672): cellular tumor antigen p53 isoform X1 [K04451]
CASP3 (109395706): caspase-3 isoform X1 [K02187; EC 3.4.22.56]
CDKN1A (109395991): cyclin-dependent kinase inhibitor 1 [K06625]
CDK2 (109396882): cyclin-dependent kinase 2 isoform X1 [K02206; EC 2.7.11.22]

## Related pathways
Cell cycle; Apoptosis; Cellular senescence
